A KEGG organism pathway
Organism: Sphingomonas radiodurans (Prokaryotes > Bacteria > Alphaproteobacteria > Sphingomonas)
Genes are placed on KEGG's reference pathway by orthology. The organism may not use every step.

[Genes]
- nth (LLW23_15525): endonuclease III [K10773; EC 3.2.2.-, 4.2.99.18]
- LLW23_05385: A/G-specific adenine glycosylase [K03575; EC 3.2.2.31]
- mutM (LLW23_02500): bifunctional DNA-formamidopyrimidine glycosylase/DNA-(apurinic or apyrimidinic site) lyase [K10563; EC 3.2.2.23, 4.2.99.18]
- LLW23_17265: DNA-3-methyladenine glycosylase 2 family protein [K01247; EC 3.2.2.21]
- LLW23_10990: DNA-3-methyladenine glycosylase I [K01246; EC 3.2.2.20]
- LLW23_02215: UdgX family uracil-DNA binding protein [K21929; EC 3.2.2.27]
- LLW23_02610: uracil-DNA glycosylase [K21929; EC 3.2.2.27]
- xth (LLW23_02240): exodeoxyribonuclease III [K01142; EC 3.1.11.2]
- LLW23_08510: exodeoxyribonuclease III [K01142; EC 3.1.11.2]
- xth (LLW23_12805): exodeoxyribonuclease III [K01142; EC 3.1.11.2]
- polA (LLW23_06985): DNA polymerase I [K02335; EC 2.7.7.7]
- recJ (LLW23_03335): single-stranded-DNA-specific exonuclease RecJ [K07462; EC 3.1.-.-]
- ligA (LLW23_01940): NAD-dependent DNA ligase LigA [K01972; EC 6.5.1.2]

This pathway is Base excision repair - Sphingomonas radiodurans.
KEGG pathway srad03410
Class: Genetic Information Processing > Replication and repair
